A KEGG organism pathway
Organism: Talaromyces rugulosus (Eukaryotes > Fungi > Ascomycetes > Eurotiomycetes)
Derived from the reference map by orthology, which does not show that the pathway is active here.

Reactions:
- (3S)-3-Hydroxyacyl-CoA <=> trans-2,3-Dehydroacyl-CoA. (3S)-3-Hydroxyacyl-CoA <=> trans-2,3-Dehydroacyl-CoA + H2O (R02685, EC 4.2.1.17). Catalysed by enoyl-CoA hydratase: TRUGW13939_07816.
- trans-2,3-Dehydroacyl-CoA => Acyl-CoA. Acyl-CoA + NADP+ <=> trans-2,3-Dehydroacyl-CoA + NADPH + H+ (R07162, EC 1.3.1.38). Catalysed by mitochondrial enoyl-[acyl-carrier protein] reductase / trans-2-enoyl-CoA reductase: TRUGW13939_07295.
- (S)-Hydroxyhexanoyl-CoA <=> trans-Hex-2-enoyl-CoA. (S)-Hydroxyhexanoyl-CoA <=> trans-Hex-2-enoyl-CoA + H2O (R04749, EC 4.2.1.17). Catalysed by enoyl-CoA hydratase: TRUGW13939_07816.
- trans-Hex-2-enoyl-CoA => Hexanoyl-CoA. trans-Hex-2-enoyl-CoA + NADPH + H+ <=> Hexanoyl-CoA + NADP+ (R06985, EC 1.3.1.38). Catalysed by mitochondrial enoyl-[acyl-carrier protein] reductase / trans-2-enoyl-CoA reductase: TRUGW13939_07295.
- (S)-3-Hydroxyoctanoyl-CoA <=> trans-Oct-2-enoyl-CoA. (S)-3-Hydroxyoctanoyl-CoA <=> trans-Oct-2-enoyl-CoA + H2O (R04746, EC 4.2.1.17). Catalysed by enoyl-CoA hydratase: TRUGW13939_07816.
- trans-Oct-2-enoyl-CoA => Octanoyl-CoA. Octanoyl-CoA + NADP+ <=> trans-Oct-2-enoyl-CoA + NADPH + H+ (R03776, EC 1.3.1.38). Catalysed by mitochondrial enoyl-[acyl-carrier protein] reductase / trans-2-enoyl-CoA reductase: TRUGW13939_07295.
- (S)-Hydroxydecanoyl-CoA <=> trans-Dec-2-enoyl-CoA. (S)-Hydroxydecanoyl-CoA <=> trans-Dec-2-enoyl-CoA + H2O (R04744, EC 4.2.1.17). Catalysed by enoyl-CoA hydratase: TRUGW13939_07816.
- trans-Dec-2-enoyl-CoA => Decanoyl-CoA. Decanoyl-CoA + NADP+ <=> trans-Dec-2-enoyl-CoA + NADPH + H+ (R04753, EC 1.3.1.38). Catalysed by mitochondrial enoyl-[acyl-carrier protein] reductase / trans-2-enoyl-CoA reductase: TRUGW13939_07295.
- (S)-3-Hydroxydodecanoyl-CoA <=> 2-trans-Dodecenoyl-CoA. (S)-3-Hydroxydodecanoyl-CoA <=> 2-trans-Dodecenoyl-CoA + H2O (R04170, EC 4.2.1.17). Catalysed by enoyl-CoA hydratase: TRUGW13939_07816.
- 2-trans-Dodecenoyl-CoA => Lauroyl-CoA. Lauroyl-CoA + NADP+ <=> 2-trans-Dodecenoyl-CoA + NADPH + H+ (R03856, EC 1.3.1.38). Catalysed by mitochondrial enoyl-[acyl-carrier protein] reductase / trans-2-enoyl-CoA reductase: TRUGW13939_07295.
- (S)-3-Hydroxytetradecanoyl-CoA <=> trans-Tetradec-2-enoyl-CoA. (S)-3-Hydroxytetradecanoyl-CoA <=> trans-Tetradec-2-enoyl-CoA + H2O (R04740, EC 4.2.1.17). Catalysed by enoyl-CoA hydratase: TRUGW13939_07816.
- trans-Tetradec-2-enoyl-CoA => Tetradecanoyl-CoA. Tetradecanoyl-CoA + NADP+ <=> trans-Tetradec-2-enoyl-CoA + NADPH + H+ (R03989, EC 1.3.1.38). Catalysed by mitochondrial enoyl-[acyl-carrier protein] reductase / trans-2-enoyl-CoA reductase: TRUGW13939_07295.
- (S)-3-Hydroxyhexadecanoyl-CoA <=> trans-Hexadec-2-enoyl-CoA. (S)-3-Hydroxyhexadecanoyl-CoA <=> trans-Hexadec-2-enoyl-CoA + H2O (R04738, EC 4.2.1.17). Catalysed by enoyl-CoA hydratase: TRUGW13939_07816.
- trans-Hexadec-2-enoyl-CoA => Palmitoyl-CoA. Palmitoyl-CoA + NADP+ <=> trans-Hexadec-2-enoyl-CoA + NADPH + H+ (R01278, EC 1.3.1.38). Catalysed by mitochondrial enoyl-[acyl-carrier protein] reductase / trans-2-enoyl-CoA reductase: TRUGW13939_07295.
- Palmitoyl-CoA => Hexadecanoic acid. Palmitoyl-CoA + H2O <=> CoA + Hexadecanoic acid (R01274, EC 3.1.2.22). Catalysed by palmitoyl-protein thioesterase: TRUGW13939_04084.
- Malonyl-CoA + Very-long-chain acyl-CoA => Very-long-chain 3-oxoacyl-CoA. Very-long-chain acyl-CoA + Malonyl-CoA <=> Very-long-chain 3-oxoacyl-CoA + CO2 + CoA (R10825, EC 2.3.1.199). Catalysed by fatty acid elongase 3: TRUGW13939_10209, TRUGW13939_10810.
- Very-long-chain 3-oxoacyl-CoA => Very-long-chain (3R)-3-hydroxyacyl-CoA. Very-long-chain (3R)-3-hydroxyacyl-CoA + NADP+ <=> Very-long-chain 3-oxoacyl-CoA + NADPH + H+ (R10826, EC 1.1.1.330). Catalysed by 17beta-estradiol 17-dehydrogenase / very-long-chain 3-oxoacyl-CoA reductase: TRUGW13939_07689.
- Very-long-chain (3R)-3-hydroxyacyl-CoA => Very-long-chain trans-2,3-dehydroacyl-CoA. Very-long-chain (3R)-3-hydroxyacyl-CoA <=> Very-long-chain trans-2,3-dehydroacyl-CoA + H2O (R10827, EC 4.2.1.134). Catalysed by very-long-chain (3R)-3-hydroxyacyl-CoA dehydratase: TRUGW13939_11377.
- Very-long-chain trans-2,3-dehydroacyl-CoA => Long-chain acyl-CoA. Very-long-chain acyl-CoA + NADP+ <=> Very-long-chain trans-2,3-dehydroacyl-CoA + NADPH + H+ (R10828, EC 1.3.1.93). Catalysed by very-long-chain enoyl-CoA reductase: TRUGW13939_02772.

The pathway described above: Fatty acid elongation - Talaromyces rugulosus
KEGG pathway trg00062
Class: Metabolism > Lipid metabolism

Modules complete in this genome:
- Fatty acid elongation in endoplasmic reticulum (M00415)
